phytochromobilin biosynthesis

Organism: Arabidopsis thaliana Ler
Source: LerCyc enzyme list, placed on PMN pathways by enzyme name (computationally predicted pathway/genome database)

Steps:
1. protoheme + 3 dioxygen + 6 reduced ferredoxin [iron-sulfur] cluster + 8 H+ => biliverdin-IX-α + Fe2+ + carbon monoxide + 6 oxidized ferredoxin [iron-sulfur] cluster + 3 H2O (EC 1.14.15.20; RXN-17523)
   enzyme: heme oxygenase, encoded by GENE-AXX17_AT2G22410, GENE-AXX17_AT1G52280, GENE-AXX17_AT1G63840, GENE-AXX17_AT2G22530
2. biliverdin-IX-α + 2 reduced ferredoxin [iron-sulfur] cluster + 2 H+ => (3Z)-phytochromobilin + 2 oxidized ferredoxin [iron-sulfur] cluster (EC 1.3.7.4; 1.3.7.4-RXN)
   enzyme: phytochromobilin:ferredoxin oxidoreductase, encoded by GENE-AXX17_AT3G08770
3. (3Z)-phytochromobilin => (3E)-phytochromobilin (EC 5.2.1; RXN-13968)
   no enzyme is linked to this step in the database

Genes (5): GENE-AXX17_AT2G22410, GENE-AXX17_AT1G52280, GENE-AXX17_AT1G63840, GENE-AXX17_AT2G22530, GENE-AXX17_AT3G08770

Identifier: PWY-7170
Pathway class: Cofactor, Carrier, and Vitamin Biosynthesis
Linked pathways: protoheme -> heme b biosynthesis I (aerobic)
Evidence in the reference record: experimental
References: PMID 16428602

Summary (from the reference record of this pathway):
Phytochromes are photoreceptors that respond to red and far-red light in photosynthetic organisms. Phytochromes are dimeric proteins with each monomer covalently attached with a bilin chromophore [PMID 16387836, 20534495]. The plant bilin chromophore (3E)-phytochromobilin is synthesized from heme in the chloroplast. The assembly of phytochrome occurs in the cytoplasm. The committed step in phytochromobilin biosynthesis is catalyzed by heme oxygenase (HO). Although HOs with other regiospecificities were known from bacteria and insects, the Arabidopsis HOs were shown to only produce biliverdin (BV) IXalpha isomer from heme [PMID 19860740]. BV is subsequently reduced in plants to (3Z)- and (3E)-phytochromobilin [PMID 7744741]. It's not clear whether the isomerization of (3Z) to (3E)-phytochromobilin is enzyme catalyzed or spontaneous. Different BV reductases with unique double bond specificities found in different organisms divert BV to distinct end products, such as bilirubin in mammals, phycocyanobilin and phycoerythrobilin in cyanobacteria and red algae, and phytochromobilin in plants and green algae [PMID 11283349].
